Protein glycosylation in Dasyornis broadbenti

Class: Protein modification. Proteins placed by automatic annotation (unreviewed entries).

Member: alpha-1,3-mannosyl-glycoprotein 2-beta-N-acetylglucosaminyltransferase (EC 2.4.1.101). Genes: Mgat1 (DASBRO_R15317, A0A7K6HMU7)
  N(4)-(alpha-D-Man-(1->3)-[alpha-D-Man-(1->3)-[alpha-D-Man-(1->6)]-alpha-D-Man-(1->6)]-beta-D-Man-(1->4)-beta-D-GlcNAc-(1->4)-beta-D-GlcNAc)-L-asparaginyl-[protein] (N-glucan mannose isomer 5A1,2) + UDP-N-acetyl-alpha-D-glucosamine = N(4)-{beta-D-GlcNAc-(1->2)-alpha-D-Man-(1->3)-[alpha-D-Man-(1->3)-[alpha-D-Man-(1->6)]-alpha-D-Man-(1->6)]-beta-D-Man-(1->4)-beta-D-GlcNAc-(1->4)-beta-D-GlcNAc}-L-asparaginyl-[protein] + UDP + H(+) [RHEA:11456]
Member: alpha-1,6-mannosyl-glycoprotein 2-beta-N-acetylglucosaminyltransferase (EC 2.4.1.143). Genes: Mgat2 (DASBRO_R15411, A0A7K6IAU2)
  an N(4)-{beta-D-GlcNAc-(1->2)-alpha-D-Man-(1->3)-[alpha-D-Man-(1->6)]-beta-D-Man-(1->4)-beta-D-GlcNAc-(1->4)-beta-D-GlcNAc}-L-asparaginyl-[protein] + UDP-N-acetyl-alpha-D-glucosamine = N(4)-{beta-D-GlcNAc-(1->2)-alpha-D-Man-(1->3)-[beta-D-GlcNAc-(1->2)-alpha-D-Man-(1->6)]-beta-D-Man-(1->4)-beta-D-GlcNAc-(1->4)-beta-D-GlcNAc}-L-asparaginyl-[protein] + UDP + H(+) [RHEA:12941]
Member: glycoprotein 6-alpha-L-fucosyltransferase (EC 2.4.1.68). Genes: Fut8 (DASBRO_R10226, A0A7K6I3T6)
  N(4)-{beta-D-GlcNAc-(1->2)-alpha-D-Man-(1->3)-[beta-D-GlcNAc-(1->2)-alpha-D-Man-(1->6)]-beta-D-Man-(1->4)-beta-D-GlcNAc-(1->4)-beta-D-GlcNAc}-L-asparaginyl-[protein] + GDP-beta-L-fucose = an N(4)-{beta-D-GlcNAc-(1->2)-alpha-D-Man-(1->3)-[beta-D-GlcNAc-(1->2)-alpha-D-Man-(1->6)]-beta-D-Man-(1->4)-beta-D-GlcNAc-(1->4)-[alpha-L-Fuc-(1->6)]-beta-D-GlcNAc}-L-asparaginyl-[protein] + GDP + H(+) [RHEA:12985]
Member: UDP-N-acetylglucosamine--dolichyl-phosphate N-acetylglucosaminephosphotransferase (EC 2.7.8.15). Genes: Dpagt1 (DASBRO_R14483, A0A7K6HS17)
  a di-trans,poly-cis-dolichyl phosphate + UDP-N-acetyl-alpha-D-glucosamine = an N-acetyl-alpha-D-glucosaminyl-diphospho-di-trans,poly-cis-dolichol + UMP [RHEA:13289]
Member: dolichyldiphosphatase (EC 3.6.1.43). Genes: Dolpp1 (DASBRO_R03475, A0A7K6IBI5)
  a di-trans,poly-cis-dolichyl diphosphate + H2O = a di-trans,poly-cis-dolichyl phosphate + phosphate + H(+) [RHEA:14385]
Member: xylosylprotein 4-beta-galactosyltransferase (EC 2.4.1.133). Genes: B4galt7 (DASBRO_R00400, A0A7K6HGE8)
  3-O-(beta-D-xylosyl)-L-seryl-[protein] + UDP-alpha-D-galactose = 3-O-(beta-D-galactosyl-(1->4)-beta-D-xylosyl)-L-seryl-[protein] + UDP + H(+) [RHEA:15297]
Member: N-acetylgalactosaminide beta-1,3-galactosyltransferase (EC 2.4.1.122). Genes: C1galt1a (DASBRO_R13725, A0A7K6I2D4), C1galt1 (DASBRO_R00414, A0A7K6I9R2)
  an N-acetyl-alpha-D-galactosaminyl derivative + UDP-alpha-D-galactose = a beta-D-galactosyl-(1->3)-N-acetyl-alpha-D-galactosaminyl derivative + UDP + H(+) [RHEA:15621]
Member: alpha-1,6-mannosyl-glycoprotein 6-beta-N-acetylglucosaminyltransferase (EC 2.4.1.155). Genes: Mgat5_1 (DASBRO_R08519, A0A7K6HQ39), Mgat5b (DASBRO_R13778, A0A7K6IBS4)
  N(4)-{beta-D-GlcNAc-(1->2)-[beta-D-GlcNAc-(1->4)]-alpha-D-Man-(1->3)-[beta-D-GlcNAc-(1->2)-alpha-D-Man-(1->6)]-beta-D-Man-(1->4)-beta-D-GlcNAc-(1->4)-beta-D-GlcNAc}-L-asparaginyl-[protein] + UDP-N-acetyl-alpha-D-glucosamine = N(4)-{beta-D-GlcNAc-(1->2)-[beta-D-GlcNAc-(1->4)]-alpha-D-Man-(1->3)-[beta-D-GlcNAc-(1->2)-[beta-D-GlcNAc-(1->6)]-alpha-D-Man-(1->6)]-beta-D-Man-(1->4)-beta-D-GlcNAc-(1->4)-beta-D-GlcNAc}-L-asparaginyl-[protein] + UDP + H(+) [RHEA:16921]
Member: dolichyl-phosphate-mannose--protein mannosyltransferase (EC 2.4.1.109). Genes: Pomt1 (DASBRO_R11560, A0A7K6HRU7)
  a di-trans,poly-cis-dolichyl beta-D-mannosyl phosphate + L-seryl-[protein] = 3-O-(alpha-D-mannosyl)-L-seryl-[protein] + a di-trans,poly-cis-dolichyl phosphate + H(+) [RHEA:17377]
  a di-trans,poly-cis-dolichyl beta-D-mannosyl phosphate + L-threonyl-[protein] = 3-O-(alpha-D-mannosyl)-L-threonyl-[protein] + a di-trans,poly-cis-dolichyl phosphate + H(+) [RHEA:53396]
Member: N-acetyllactosamine synthase (EC 2.4.1.90). Genes: B4galt4 (DASBRO_R04344, A0A7K6HR15), B4galt1 (DASBRO_R00881, A0A7K6I0R9), B4galt2 (DASBRO_R01711, A0A7K6I9T5)
  N-acetyl-D-glucosamine + UDP-alpha-D-galactose = beta-D-galactosyl-(1->4)-N-acetyl-D-glucosamine + UDP + H(+) [RHEA:17745]
Member: dolichyl-phosphate beta-D-mannosyltransferase (EC 2.4.1.83). Genes: Dpm1 (DASBRO_R05282, A0A7K6HIV4)
  a di-trans,poly-cis-dolichyl phosphate + GDP-alpha-D-mannose = a di-trans,poly-cis-dolichyl beta-D-mannosyl phosphate + GDP [RHEA:21184]
Member: dolichyl-diphosphooligosaccharide--protein glycotransferase (EC 2.4.99.18). Genes: Stt3b (DASBRO_R13270, A0A7K6HSH5), Stt3a (DASBRO_R01829, A0A7K6IA29)
  a di-trans,poly-cis-dolichyl diphosphooligosaccharide + L-asparaginyl-[protein] = N(4)-(oligosaccharide-(1->4)-N-acetyl-beta-D-glucosaminyl-(1->4)-N-acetyl-beta-D-glucosaminyl)-L-asparaginyl-[protein] + a di-trans,poly-cis-dolichyl diphosphate + H(+) [RHEA:22980]
Member: galactosylgalactosylxylosylprotein 3-beta-glucuronosyltransferase (EC 2.4.1.135). Genes: B3gat1_0 (DASBRO_R13293, A0A7K6HQQ2), B3gat1_1 (DASBRO_R05821, A0A7K6IAN4)
  3-O-(beta-D-galactosyl-(1->3)-beta-D-galactosyl-(1->4)-beta-D-xylosyl)-L-seryl-[protein] + UDP-alpha-D-glucuronate = 3-O-(beta-D-GlcA-(1->3)-beta-D-Gal-(1->3)-beta-D-Gal-(1->4)-beta-D-Xyl)-L-seryl-[protein] + UDP + H(+) [RHEA:24168]
Member: GDP-Man:Man1GlcNAc2-PP-dolichol alpha-1,3-mannosyltransferase (EC 2.4.1.132); GDP-Man:Man2GlcNAc2-PP-dolichol alpha-1,6-mannosyltransferase (EC 2.4.1.257). Genes: Alg2 (DASBRO_R05720, A0A7K6HV61)
  a beta-D-Man-(1->4)-beta-D-GlcNAc-(1->4)-alpha-D-GlcNAc-diphospho-di-trans,poly-cis-dolichol + GDP-alpha-D-mannose = an alpha-D-Man-(1->3)-beta-D-Man-(1->4)-beta-D-GlcNAc-(1->4)-alpha-D-GlcNAc-diphospho-di-trans,poly-cis-dolichol + GDP + H(+) [RHEA:29515]
  an alpha-D-Man-(1->3)-beta-D-Man-(1->4)-beta-D-GlcNAc-(1->4)-alpha-D-GlcNAc-diphospho-di-trans,poly-cis-dolichol + GDP-alpha-D-mannose = an alpha-D-Man-(1->3)-[alpha-D-Man-(1->6)]-beta-D-Man-(1->4)-beta-D-GlcNAc-(1->4)-alpha-D-GlcNAc-diphospho-di-trans,poly-cis-dolichol + GDP + H(+) [RHEA:29519]
Member: GDP-Man:Man3GlcNAc2-PP-dolichol alpha-1,2-mannosyltransferase (EC 2.4.1.131). Genes: Alg11 (DASBRO_R13258, A0A7K6HRW3)
  an alpha-D-Man-(1->3)-[alpha-D-Man-(1->6)]-beta-D-Man-(1->4)-beta-D-GlcNAc-(1->4)-alpha-D-GlcNAc-diphospho-di-trans,poly-cis-dolichol + 2 GDP-alpha-D-mannose = an alpha-D-Man-(1->2)-alpha-D-Man-(1->2)-alpha-D-Man-(1->3)-[alpha-D-Man-(1->6)]-beta-D-Man-(1->4)-beta-D-GlcNAc-(1->4)-alpha-D-GlcNAc-diphospho-di-trans,poly-cis-dolichol + 2 GDP + 2 H(+) [RHEA:29523]
Member: dolichyl-P-Man:Man5GlcNAc2-PP-dolichol alpha-1,3-mannosyltransferase (EC 2.4.1.258). Genes: Alg3 (DASBRO_R03258, A0A7K6HQG3)
  an alpha-D-Man-(1->2)-alpha-D-Man-(1->2)-alpha-D-Man-(1->3)-[alpha-D-Man-(1->6)]-beta-D-Man-(1->4)-beta-D-GlcNAc-(1->4)-alpha-D-GlcNAc-diphospho-di-trans,poly-cis-dolichol + a di-trans,poly-cis-dolichyl beta-D-mannosyl phosphate = an alpha-D-Man-(1->2)-alpha-D-Man-(1->2)-alpha-D-Man-(1->3)-[alpha-D-Man-(1->3)-alpha-D-Man-(1->6)]-beta-D-Man-(1->4)-beta-D-GlcNAc-(1->4)-alpha-D-GlcNAc-diphospho-di-trans,poly-cis-dolichol + a di-trans,poly-cis-dolichyl phosphate + H(+) [RHEA:29527]
Member: dolichyl-P-Man:Man7GlcNAc2-PP-dolichol alpha-1,6-mannosyltransferase (EC 2.4.1.260). Genes: Alg12 (DASBRO_R07982, A0A7K6IDK1)
  an alpha-D-Man-(1->2)-alpha-D-Man-(1->2)-alpha-D-Man-(1->3)-[alpha-D-Man-(1->2)-alpha-D-Man-(1->3)-alpha-D-Man-(1->6)]-beta-D-Man-(1->4)-beta-D-GlcNAc-(1->4)-alpha-D-GlcNAc-diphospho-di-trans,poly-cis-dolichol + a di-trans,poly-cis-dolichyl beta-D-mannosyl phosphate = an alpha-D-Man-(1->2)-alpha-D-Man-(1->2)-alpha-D-Man-(1->3)-[alpha-D-Man-(1->2)-alpha-D-Man-(1->3)-[alpha-D-Man-(1->6)]-alpha-D-Man-(1->6)]-beta-D-Man-(1->4)-beta-D-GlcNAc-(1->4)-alpha-D-GlcNAc-diphospho-di-trans,poly-cis-dolichol + a di-trans,poly-cis-dolichyl phosphate + H(+) [RHEA:29535]
Member: dolichyl-P-Glc:Man9GlcNAc2-PP-dolichol alpha-1,3-glucosyltransferase (EC 2.4.1.267). Genes: Alg6 (DASBRO_R04731, A0A7K6HH60)
  an alpha-D-Man-(1->2)-alpha-D-Man-(1->2)-alpha-D-Man-(1->3)-[alpha-D-Man-(1->2)-alpha-D-Man-(1->3)-[alpha-D-Man-(1->2)-alpha-D-Man-(1->6)]-alpha-D-Man-(1->6)]-beta-D-Man-(1->4)-beta-D-GlcNAc-(1->4)-alpha-D-GlcNAc-diphospho-di-trans,poly-cis-dolichol + a di-trans,poly-cis-dolichyl beta-D-glucosyl phosphate = an alpha-D-Glc-(1->3)-alpha-D-Man-(1->2)-alpha-D-Man-(1->2)-alpha-D-Man-(1->3)-[alpha-D-Man-(1->2)-alpha-D-Man-(1->3)-[alpha-D-Man-(1->2)-alpha-D-Man-(1->6)]-alpha-D-Man-(1->6)]-beta-D-Man-(1->4)-beta-D-GlcNAc-(1->4)-alpha-D-GlcNAc-diphospho-di-trans,poly-cis-dolichol + a di-trans,poly-cis-dolichyl phosphate + H(+) [RHEA:30635]
Member: glucosylceramide beta-1,4-galactosyltransferase (EC 2.4.1.274). Genes: B4galt5 (DASBRO_R05281, A0A7K6HJD9), B4galt6 (DASBRO_R10640, A0A7K6HX69)
  a beta-D-glucosyl-(1<->1')-N-acylsphing-4-enine + UDP-alpha-D-galactose = a beta-D-Gal-(1->4)-beta-D-Glc-(1<->1)-Cer(d18:1(4E)) + UDP + H(+) [RHEA:31495]
Member: protein O-mannose beta-1,4-N-acetylglucosaminyltransferase (EC 2.4.1.312). Genes: Pomgnt2 (DASBRO_R15170, A0A7K6HLE3)
  3-O-(alpha-D-mannosyl)-L-threonyl-[protein] + UDP-N-acetyl-alpha-D-glucosamine = 3-O-(N-acetyl-beta-D-glucosaminyl-(1->4)-alpha-D-mannosyl)-L-threonyl-[protein] + UDP + H(+) [RHEA:37663]
Member. Genes: B4gat1 (DASBRO_R09139, A0A7K6HAX1)
  3-O-[beta-D-Xyl-(1->4)-Rib-ol-P-Rib-ol-P-3-beta-D-GalNAc-(1->3)-beta-D-GlcNAc-(1->4)-(O-6-P-alpha-D-Man)]-Thr-[protein] + UDP-alpha-D-glucuronate = 3-O-[beta-D-GlcA-(1->3)-beta-D-Xyl-(1->4)-Rib-ol-P-Rib-ol-P-3-beta-D-GalNAc-(1->3)-beta-D-GlcNAc-(1->4)-(O-6-P-alpha-D-Man)]-Thr-[protein] + UDP + H(+) [RHEA:46860]
Member: polypeptide N-acetylgalactosaminyltransferase (EC 2.4.1.41). Genes: Galnt14 (DASBRO_R07207, A0A7K6HIA9), Galnt11 (DASBRO_R03845, A0A7K6HLR3), Galnt2 (DASBRO_R12705, A0A7K6HS01), Galnt3 (DASBRO_R09522, A0A7K6HTI0), Galnt6 (DASBRO_R04536, A0A7K6I0E0), Galnt7 (DASBRO_R10704, A0A7K6I7J2)
  L-threonyl-[protein] + UDP-N-acetyl-alpha-D-galactosamine = a 3-O-[N-acetyl-alpha-D-galactosaminyl]-L-threonyl-[protein] + UDP + H(+) [RHEA:52424]
  L-seryl-[protein] + UDP-N-acetyl-alpha-D-galactosamine = a 3-O-[N-acetyl-alpha-D-galactosaminyl]-L-seryl-[protein] + UDP + H(+) [RHEA:23956]
Member: ditrans,polycis-polyprenyl diphosphate synthase [(2E,6E)-farnesyl diphosphate specific] (EC 2.5.1.87). Genes: Nus1 (DASBRO_R01879, A0A7K6HMX0)
  n isopentenyl diphosphate + (2E,6E)-farnesyl diphosphate = a di-trans,poly-cis-polyprenyl diphosphate + n diphosphate [RHEA:53008]
Member: D-ribitol-5-phosphate cytidylyltransferase (EC 2.7.7.40). Genes: Ispd (DASBRO_R08618, A0A7K6HXY6)
  D-ribulose 5-phosphate + CTP + H(+) = CDP-D-ribulose + diphosphate [RHEA:53612]
  D-ribitol 5-phosphate + CTP + H(+) = CDP-L-ribitol + diphosphate [RHEA:12456]
  D-ribose 5-phosphate + CTP + H(+) = CDP-D-ribose + diphosphate [RHEA:53872]
Member. Genes: Pomgnt1 (DASBRO_R01490, A0A7K6HH51)
  3-O-(alpha-D-mannosyl)-L-threonyl-[protein] + UDP-N-acetyl-alpha-D-glucosamine = 3-O-(N-acetyl-beta-D-glucosaminyl-(1->2)-alpha-D-mannosyl)-L-threonyl-[protein] + UDP + H(+) [RHEA:54128]
Member. Genes: Fut7 (DASBRO_R02729, A0A7K6HLH0)
  an N-acetyl-alpha-neuraminyl-(2->3)-beta-D-galactosyl-(1->4)-N-acetyl-beta-D-glucosaminyl derivative + GDP-beta-L-fucose = an alpha-Neu5Ac-(2->3)-beta-D-Gal-(1->4)-[alpha-L-Fuc-(1->3)]-beta-D-GlcNAc derivative + GDP + H(+) [RHEA:56076]
Member: 4-galactosyl-N-acetylglucosaminide 3-alpha-L-fucosyltransferase (EC 2.4.1.152). Genes: Fut9 (DASBRO_R15374, A0A7K6HLC2)
  an N-acetyl-alpha-neuraminyl-(2->3)-beta-D-galactosyl-(1->4)-N-acetyl-beta-D-glucosaminyl derivative + GDP-beta-L-fucose = an alpha-Neu5Ac-(2->3)-beta-D-Gal-(1->4)-[alpha-L-Fuc-(1->3)]-beta-D-GlcNAc derivative + GDP + H(+) [RHEA:56076]
  a beta-D-galactosyl-(1->4)-N-acetyl-beta-D-glucosaminyl derivative + GDP-beta-L-fucose = a beta-D-galactosyl-(1->4)-[alpha-L-fucosyl-(1->3)]-N-acetyl-beta-D-glucosaminyl derivative + GDP + H(+) [RHEA:14257]
  an alpha-Neu5Ac-(2->3)-beta-D-Gal-(1->4)-beta-D-GlcNAc-(1->3)-beta-D-Gal-(1->4)-beta-D-GlcNAc derivative + GDP-beta-L-fucose = an alpha-Neu5Ac-(2->3)-beta-D-Gal-(1->4)-beta-D-GlcNAc-(1->3)-beta-D-Gal-(1->4)-[alpha-L-Fuc-(1->3)]-beta-D-GlcNAc derivative + GDP + H(+) [RHEA:68044]
  a neolactoside nLc4Cer + GDP-beta-L-fucose = a neolactoside III(3)-alpha-Fuc-nLc4Cer + GDP + H(+) [RHEA:48376]
  alpha-N-glycoloylneuraminosyl-(2->3)-beta-D-galactosyl-(1->4)-N-acetyl-beta-D-glucosaminyl-(1->3)-beta-D-galactosyl-(1->4)-N-acetyl-beta-D-glucosaminyl-(1->3)-beta-D-galactosyl-(1->4)-beta-D-glucosyl-(1<->1')-ceramide + GDP-beta-L-fucose = alpha-N-glycoloylneuraminosyl-(2->3)-beta-D-galactosyl-(1->4)-N-acetyl-beta-D-glucosaminyl-(1->3)-beta-D-galactosyl-(1->4)-[alpha-L-fucosyl-(1->3)]-N-acetyl-beta-D-glucosaminyl-(1->3)-beta-D-galactosyl-(1->4)-beta-D-glucosyl-(1<->1')-ceramide + GDP + H(+) [RHEA:48388]
  beta-D-Gal-(1->4)-beta-D-GlcNAc-(1->3)-beta-D-Gal-(1->4)-D-Glc + GDP-beta-L-fucose = beta-D-Gal-(1->4)-[alpha-L-Fuc-(1->3)]-beta-D-GlcNAc-(1->3)-beta-D-Gal-(1->4)-D-Glc + GDP + H(+) [RHEA:77187]
  an alpha-L-Fuc-(1->2)-beta-D-Gal-(1->4)-beta-D-GlcNAc derivative + GDP-beta-L-fucose = an alpha-L-Fuc-(1->2)-beta-D-Gal-(1->4)-[alpha-L-Fuc-(1->3)]-beta-D-GlcNAc derivative + GDP + H(+) [RHEA:77191]
  alpha-D-galactosyl-(1->3)-beta-D-galactosyl-(1->4)-N-acetyl-beta-D-glucosaminyl-(1->3)-beta-D-galactosyl-(1->4)-beta-D-glucosyl-(1<->1')-ceramide + GDP-beta-L-fucose = a neolactoside IV(3)-alpha-Gal,III(3)-alpha-Fuc-nLc4Cer + GDP + H(+) [RHEA:48380]
Member. Genes: Uggt1 (DASBRO_R03834, A0A7K6IEW6)
  N(4)-(alpha-D-Man-(1->2)-alpha-D-Man-(1->2)-alpha-D-Man-(1->3)-[alpha-D-Man-(1->2)-alpha-D-Man-(1->3)-[alpha-D-Man-(1->2)-alpha-D-Man-(1->6)]-alpha-D-Man-(1->6)]-beta-D-Man-(1->4)-beta-D-GlcNAc-(1->4)-beta-D-GlcNAc)-L-asparaginyl-[protein] (N-glucan mannose isomer 9A1,2,3B1,2,3) + UDP-alpha-D-glucose = N(4)-(alpha-D-Glc-(1->3)-alpha-D-Man-(1->2)-alpha-D-Man-(1->2)-alpha-D-Man-(1->3)-[alpha-D-Man-(1->2)-alpha-D-Man-(1->3)-[alpha-D-Man-(1->2)-alpha-D-Man-(1->6)]-alpha-D-Man-(1->6)]-beta-D-Man-(1->4)-beta-D-GlcNAc-(1->4)-beta-D-GlcNAc)-L-asparaginyl-[protein] + UDP + H(+) [RHEA:61304]
Member: peptide-O-fucosyltransferase (EC 2.4.1.221). Genes: Fut10 (DASBRO_R02396, A0A7K6HWB8), Fut11 (DASBRO_R12458, A0A7K6I158), Pofut1 (DASBRO_R07767, A0A7K6I581)
  L-threonyl-[protein] + GDP-beta-L-fucose = 3-O-(alpha-L-fucosyl)-L-threonyl-[protein] + GDP + H(+) [RHEA:70491]
  L-seryl-[protein] + GDP-beta-L-fucose = 3-O-(alpha-L-fucosyl)-L-seryl-[protein] + GDP + H(+) [RHEA:63644]
Member: polyprenal reductase (EC 1.3.1.94); 3-oxo-5alpha-steroid 4-dehydrogenase (NADP(+)) (EC 1.3.1.22). Genes: Srd5a3 (DASBRO_R08186, A0A7K6IDV1)
  a di-trans,poly-cis-dolichal + NADP(+) = a di-trans,poly-cis-polyprenal + NADPH + H(+) [RHEA:80727]
  17beta-hydroxy-5alpha-androstan-3-one + NADP(+) = testosterone + NADPH + H(+) [RHEA:50820]
  androst-4-ene-3,17-dione + NADPH + H(+) = 5alpha-androstan-3,17-dione + NADP(+) [RHEA:50816]
  a 3-oxo-5alpha-steroid + NADP(+) = a 3-oxo-Delta(4)-steroid + NADPH + H(+) [RHEA:54384]
Other members. Genes: Magt1 (DASBRO_R03393, A0A7K6HB97), Ogt (DASBRO_R03337, A0A7K6HBS1), Dad1 (DASBRO_R10893, A0A7K6HCB6), Rpn2 (DASBRO_R08083, A0A7K6HCW2), Ext1 (DASBRO_R02922, A0A7K6HEB0), Ddost_0 (DASBRO_R00551, A0A7K6HF36), Ddost_1 (DASBRO_R16098, A0A7K6HFQ1), Galnt17 (DASBRO_R11512, A0A7K6HIT0), Alg9 (DASBRO_R04385, A0A7K6HKQ8), Tmtc4 (DASBRO_R07468, A0A7K6HLW6), Galnt1 (DASBRO_R11811, A0A7K6HQ12), B4galt3_0 (DASBRO_R13292, A0A7K6HRH5), Ext1c (DASBRO_R06248, A0A7K6HUB9), Tmtc3 (DASBRO_R13476, A0A7K6HWV2), Galnt4 (DASBRO_R15211, A0A7K6HYM5), Tmtc1 (DASBRO_R04646, A0A7K6I033), Galnt15 (DASBRO_R03960, A0A7K6I0C8), Alg8 (DASBRO_R13380, A0A7K6I655), Ostc (DASBRO_R15011, A0A7K6I7H4), Rpn1 (DASBRO_R01624, A0A7K6I7L6), Pomt2 (DASBRO_R04863, A0A7K6I9J8), Tmtc2 (DASBRO_R13676, A0A7K6IAW8), Dpm2 (DASBRO_R03487, A0A7K6IC14), Galnt9 (DASBRO_R01024, A0A7K6ICB1), Galnt13 (DASBRO_R12654, A0A7K6IED8), Dpm3 (DASBRO_R15360, A0A7K6IF13), Tusc3 (DASBRO_R08184, A0A7K6IF27)
